A KEGG organism pathway
Organism: Pipistrellus kuhlii (Kuhl's pipistrelle) (Eukaryotes > Animals > Mammals > Chiroptera)
The steps and any description are KEGG's general ones. This genome's genes are matched to them by orthology.

Reaction sequence 1:
Step 1: trans,trans-Farnesyl diphosphate => Presqualene diphosphate. 2 trans,trans-Farnesyl diphosphate <=> Diphosphate + Presqualene diphosphate (R00702, EC 2.5.1.21). Catalysed by farnesyl-diphosphate farnesyltransferase: FDFT1 (118711675).
Step 2: Presqualene diphosphate => Squalene. Presqualene diphosphate + NADPH + H+ <=> Diphosphate + Squalene + NADP+ (R02872, EC 2.5.1.21). Catalysed by farnesyl-diphosphate farnesyltransferase: FDFT1.
Step 3: Squalene => (S)-2,3-Epoxysqualene. Squalene + Oxygen + [Reduced NADPH---hemoprotein reductase] <=> (S)-2,3-Epoxysqualene + [Oxidized NADPH---hemoprotein reductase] + H2O (R02874, EC 1.14.14.17). Catalysed by squalene monooxygenase: SQLE (118718421).
Step 4: (S)-2,3-Epoxysqualene <=> Lanosterol (R03199, EC 5.4.99.7). Catalysed by lanosterol synthase: LSS (118724659).
Step 5: Lanosterol => 4,4-Dimethyl-5alpha-cholesta-8,14,24-trien-3beta-ol. Lanosterol + 3 [Reduced NADPH---hemoprotein reductase] + 3 Oxygen <=> 4,4-Dimethyl-5alpha-cholesta-8,14,24-trien-3beta-ol + Formate + 3 [Oxidized NADPH---hemoprotein reductase] + 4 H2O (R05640, EC 1.14.14.154). Catalysed by sterol 14alpha-demethylase: 118714312.
Step 6: 4,4-Dimethyl-5alpha-cholesta-8,14,24-trien-3beta-ol => 14-Demethyllanosterol. 14-Demethyllanosterol + NADP+ <=> 4,4-Dimethyl-5alpha-cholesta-8,14,24-trien-3beta-ol + NADPH + H+ (R05639, EC 1.3.1.70). Catalysed by Delta14-sterol reductase: TM7SF2 (118714939); Delta14-sterol reductase (lamin-B receptor): LBR (118727708).
Step 7: 14-Demethyllanosterol => 4alpha-Methylzymosterol-4-carboxylate. 14-Demethyllanosterol + 6 Ferrocytochrome b5 + 3 Oxygen + 6 H+ <=> 4alpha-Methylzymosterol-4-carboxylate + 6 Ferricytochrome b5 + 4 H2O (R07509, EC 1.14.18.9). Catalysed by methylsterol monooxygenase: MSMO1 (118710661).
Step 8: 4alpha-Methylzymosterol-4-carboxylate => 3-Keto-4-methylzymosterol. 4alpha-Methylzymosterol-4-carboxylate + NADP+ <=> 3-Keto-4-methylzymosterol + NADPH + H+ + CO2 (R07494, EC 1.1.1.170). Catalysed by sterol-4alpha-carboxylate 3-dehydrogenase (decarboxylating): NSDHL (118705018).
Step 9: 3-Keto-4-methylzymosterol => 4alpha-Methylzymosterol. 3-Keto-4-methylzymosterol + NADPH + H+ <=> 4alpha-Methylzymosterol + NADP+ (R07495, EC 1.1.1.270). Catalysed by 17beta-estradiol 17-dehydrogenase / 3beta-hydroxysteroid 3-dehydrogenase: HSD17B7 (118712029).
Step 10: 4alpha-Methylzymosterol => 4alpha-Carboxy-5alpha-cholesta-8,24-dien-3beta-ol. 4alpha-Methylzymosterol + 6 Ferrocytochrome b5 + 3 Oxygen + 6 H+ <=> 4alpha-Carboxy-5alpha-cholesta-8,24-dien-3beta-ol + 6 Ferricytochrome b5 + 4 H2O (R12403, EC 1.14.18.9). Catalysed by methylsterol monooxygenase: MSMO1.
Step 11: 4alpha-Carboxy-5alpha-cholesta-8,24-dien-3beta-ol => Zymosterone. 4alpha-Carboxy-5alpha-cholesta-8,24-dien-3beta-ol + NADP+ <=> Zymosterone + NADPH + H+ + CO2 (R12404, EC 1.1.1.170). Catalysed by sterol-4alpha-carboxylate 3-dehydrogenase (decarboxylating): NSDHL.
Step 12: Zymosterone => Zymosterol. Zymosterone + NADPH + H+ <=> Zymosterol + NADP+ (R12405, EC 1.1.1.270). Catalysed by 17beta-estradiol 17-dehydrogenase / 3beta-hydroxysteroid 3-dehydrogenase: HSD17B7.
Step 13: Zymosterol <=> 5alpha-Cholest-8-en-3beta-ol. Zymosterol + NADPH + H+ <=> 5alpha-Cholest-8-en-3beta-ol + NADP+ (R07498, EC 1.3.1.72). Catalysed by Delta24-sterol reductase: DHCR24 (118723578).
Step 14: 5alpha-Cholest-8-en-3beta-ol => Lathosterol. Lathosterol <=> 5alpha-Cholest-8-en-3beta-ol (R03353, EC 5.3.3.5). Catalysed by cholestenol Delta-isomerase: EBP (118731784).
Step 15: Lathosterol => 7-Dehydrocholesterol. Lathosterol + 2 Ferrocytochrome b5 + Oxygen + 2 H+ <=> 7-Dehydrocholesterol + 2 Ferricytochrome b5 + 2 H2O (R07215, EC 1.14.19.20). Catalysed by Delta7-sterol 5-desaturase: SC5D (118704704).
Step 16: 7-Dehydrocholesterol => Cholesterol. Cholesterol + NAD+ <=> 7-Dehydrocholesterol + NADH + H+ (R01451, EC 1.3.1.21). Catalysed by 7-dehydrocholesterol reductase: DHCR7 (118721873). Alternatively: Cholesterol + NADP+ <=> 7-Dehydrocholesterol + NADPH + H+ (R01456, EC 1.3.1.21). Catalysed by 7-dehydrocholesterol reductase: DHCR7.

Reaction sequence 2:
Step 1: 7-Dehydrocholesterol => Vitamin D3. 7-Dehydrocholesterol + hn <=> Vitamin D3 (R03311). Non-enzymatic.
Step 2: Vitamin D3 => Calcidiol. Calcidiol + [Oxidized NADPH---hemoprotein reductase] + H2O <=> Vitamin D3 + [Reduced NADPH---hemoprotein reductase] + Oxygen (R03611, EC 1.14.14.24). Catalysed by vitamin D 25-hydroxylase: 118712446.
Step 3: Calcidiol => Calcitriol. Calcidiol + 2 Reduced adrenal ferredoxin + 2 H+ + Oxygen <=> Calcitriol + Oxidized adrenal ferredoxin + H2O (R03610, EC 1.14.15.18). Catalysed by calcidiol 1-monooxygenase (25-hydroxyvitamin D3 1alpha-hydroxylase): 118730267.

Further reactions:
- Obtusifoliol => 4alpha-Methyl-5alpha-ergosta-8,14,24(28)-trien-3beta-ol. Obtusifoliol + 3 [Reduced NADPH---hemoprotein reductase] + 3 Oxygen <=> 4alpha-Methyl-5alpha-ergosta-8,14,24(28)-trien-3beta-ol + Formate + 3 [Oxidized NADPH---hemoprotein reductase] + 4 H2O (R05731, EC 1.14.14.154). Catalysed by sterol 14alpha-demethylase: 118714312.
- 4alpha-Methyl-5alpha-ergosta-8,14,24(28)-trien-3beta-ol => 4alpha-Methylfecosterol. 4alpha-Methyl-5alpha-ergosta-8,14,24(28)-trien-3beta-ol + NADPH + H+ <=> 4alpha-Methylfecosterol + NADP+ (R07483, EC 1.3.1.70). Catalysed by Delta14-sterol reductase: TM7SF2.
- 4alpha-Methylfecosterol <=> 24-Methylenelophenol (R07484, EC 5.3.3.5). Catalysed by cholestenol Delta-isomerase: EBP.
- Delta7-Avenasterol => 5-Dehydroavenasterol. Delta7-Avenasterol + 2 Ferrocytochrome b5 + Oxygen + 2 H+ <=> 5-Dehydroavenasterol + 2 Ferricytochrome b5 + 2 H2O (R07486, EC 1.14.19.20). Catalysed by Delta7-sterol 5-desaturase: SC5D.
- 5-Dehydroavenasterol <=> Isofucosterol (R07487, EC 1.3.1.21). Catalysed by 7-dehydrocholesterol reductase: DHCR7.
- Isofucosterol => beta-Sitosterol. Isofucosterol + NADPH + H+ <=> beta-Sitosterol + NADP+ (R07488, EC 1.3.1.-). Catalysed by Delta24-sterol reductase: DHCR24.
- Episterol => 5-Dehydroepisterol. Episterol + 2 Ferrocytochrome b5 + Oxygen + 2 H+ <=> 5-Dehydroepisterol + 2 Ferricytochrome b5 + 2 H2O (R07491, EC 1.14.19.20). Catalysed by Delta7-sterol 5-desaturase: SC5D.
- 5-Dehydroepisterol <=> 24-Methylenecholesterol (R07492, EC 1.3.1.21). Catalysed by 7-dehydrocholesterol reductase: DHCR7.
- 24-Methylenecholesterol => Campesterol. 24-Methylenecholesterol + NADPH + H+ <=> Campesterol + NADP+ (R07493, EC 1.3.1.-). Catalysed by Delta24-sterol reductase: DHCR24.
- Episterol => 5,7,24(28)-Ergostatrienol. Episterol + 2 Ferrocytochrome b5 + Oxygen + 2 H+ <=> 5,7,24(28)-Ergostatrienol + 2 Ferricytochrome b5 + 2 H2O (R07505). Catalysed by Delta7-sterol 5-desaturase: SC5D.
- 24-Methylenecholesterol => 24-epi-Campesterol. 24-Methylenecholesterol + NADPH + H+ <=> 24-epi-Campesterol + NADP+ (R11096, EC 1.3.1.-). Catalysed by Delta24-sterol reductase: DHCR24.
- Lanosterol <=> 24,25-Dihydrolanosterol. Lanosterol + NADPH + H+ <=> 24,25-Dihydrolanosterol + NADP+ (R03689, EC 1.3.1.72). Catalysed by Delta24-sterol reductase: DHCR24.
- Lanosterol => 4,4-Dimethyl-5alpha-cholesta-8,14,24-trien-3beta-ol. Lanosterol + 6 Reduced ferredoxin + 6 H+ + 3 Oxygen <=> 4,4-Dimethyl-5alpha-cholesta-8,14,24-trien-3beta-ol + Formate + 6 Oxidized ferredoxin + 4 H2O (R12323, EC 1.14.15.36). Catalysed by sterol 14alpha-demethylase: 118714312.
- 14-Demethyllanosterol <=> 4,4-Dimethyl-5alpha-cholesta-8-en-3beta-ol. 14-Demethyllanosterol + NADPH + H+ <=> 4,4-Dimethyl-5alpha-cholesta-8-en-3beta-ol + NADP+ (R07499, EC 1.3.1.72). Catalysed by Delta24-sterol reductase: DHCR24.
- Zymosterol <=> 5alpha-Cholesta-7,24-dien-3beta-ol (R04804, EC 5.3.3.5). Catalysed by cholestenol Delta-isomerase: EBP.
- 7-Dehydrodesmosterol <=> 7-Dehydrocholesterol. 7-Dehydrodesmosterol + NADPH + H+ <=> 7-Dehydrocholesterol + NADP+ (R07507, EC 1.3.1.72). Catalysed by Delta24-sterol reductase: DHCR24.
- Lathosterol <=> 5alpha-Cholesta-7,24-dien-3beta-ol. Lathosterol + NADP+ <=> 5alpha-Cholesta-7,24-dien-3beta-ol + NADPH + H+ (R05703, EC 1.3.1.72). Catalysed by Delta24-sterol reductase: DHCR24.
- Cholesterol <=> Desmosterol. Cholesterol + NADP+ <=> Desmosterol + H+ + NADPH (R01457, EC 1.3.1.72). Catalysed by Delta24-sterol reductase: DHCR24.
- Cholesterol <=> Cholesterol ester. Acyl-CoA + Cholesterol <=> CoA + Cholesterol ester (R01461, EC 2.3.1.26). Catalysed by sterol O-acyltransferase: SOAT1 (118721361), SOAT2 (118730166).
- Cholesterol ester => Cholesterol. Cholesterol ester + H2O <=> Cholesterol + Fatty acid (R01462, EC 3.1.1.13). Catalysed by lysosomal acid lipase/cholesteryl ester hydrolase: LIPA (118719274); bile salt-stimulated lipase: 118708876, 118708880, 118708881.
- Calcidiol => Secalciferol. Calcidiol + 2 Reduced adrenal ferredoxin + 2 H+ + Oxygen <=> Secalciferol + 2 Oxidized adrenal ferredoxin + H2O (R09516, EC 1.14.15.16). Catalysed by vitamin D3 24-hydroxylase: 118708044.
- Calcitriol => Calcitetrol. Calcitriol + 2 Reduced adrenal ferredoxin + 2 H+ + Oxygen <=> Calcitetrol + 2 Oxidized adrenal ferredoxin + H2O (R09515, EC 1.14.15.16). Catalysed by vitamin D3 24-hydroxylase: 118708044.

Name of this pathway: Steroid biosynthesis - Pipistrellus kuhlii (Kuhl's pipistrelle)
KEGG pathway pkl00100
Class: Metabolism > Lipid metabolism

Modules complete in this genome:
- Cholecalciferol biosynthesis (M00103)
- Cholesterol biosynthesis, FPP => cholesterol (M00101)
